# Tyrosine metabolism - Sinorhizobium sojae
KEGG pathway esj00350
Organism: Sinorhizobium sojae (Prokaryotes > Bacteria > Alphaproteobacteria > Sinorhizobium)
The steps and any description are KEGG's general ones. This genome's genes are matched to them by orthology.
Class: Metabolism > Amino acid metabolism

[Tyrosine degradation, tyrosine => homogentisate (module M00044, complete in this genome)]
(1) L-Tyrosine <=> 3-(4-Hydroxyphenyl)pyruvate. L-Tyrosine + 2-Oxoglutarate <=> 3-(4-Hydroxyphenyl)pyruvate + L-Glutamate (R00734, EC 2.6.1.1, 2.6.1.57, 2.6.1.9). Catalysed by aspartate aminotransferase: SJ05684_c23620, SJ05684_c33170; histidinol-phosphate aminotransferase: SJ05684_c06830, SJ05684_c26790, SJ05684_c32990, SJ05684_a39860; aromatic-amino-acid transaminase: SJ05684_c36290.
(2) 3-(4-Hydroxyphenyl)pyruvate => Homogentisate. 3-(4-Hydroxyphenyl)pyruvate + Oxygen <=> Homogentisate + CO2 (R02521, EC 1.13.11.27). Catalysed by 4-hydroxyphenylpyruvate dioxygenase: SJ05684_c29590.
(3) Homogentisate => 4-Maleylacetoacetate. Homogentisate + Oxygen <=> 4-Maleylacetoacetate (R02519, EC 1.13.11.5). Catalysed by homogentisate 1,2-dioxygenase: SJ05684_c29560.
(4) 4-Maleylacetoacetate <=> 4-Fumarylacetoacetate (R03181, EC 5.2.1.2). Catalysed by maleylacetoacetate isomerase: SJ05684_c29540.
(5) 4-Fumarylacetoacetate => Acetoacetate + Fumarate. Acetoacetate + Fumarate <=> 4-Fumarylacetoacetate + H2O (R01364, EC 3.7.1.2). Catalysed by fumarylacetoacetate (FAA) hydrolase: SJ05684_c29550.

[Further reactions]
* 2-Hydroxy-5-carboxymethylmuconate semialdehyde <=> 5-Carboxymethyl-2-hydroxymuconate. 2-Hydroxy-5-carboxymethylmuconate semialdehyde + NAD+ + H2O <=> 5-Carboxymethyl-2-hydroxymuconate + NADH + H+ (R04418, EC 1.2.1.60). Catalysed by 5-carboxymethyl-2-hydroxymuconic-semialdehyde dehydrogenase: SJ05684_b51250.
* 5-Carboxymethyl-2-hydroxymuconate <=> 5-Carboxy-2-oxohept-3-enedioate (R04379, EC 5.3.3.10). Catalysed by 5-carboxymethyl-2-hydroxymuconate isomerase: SJ05684_b53910, SJ05684_b51260.
* 3,4-Dihydroxy-L-phenylalanine => Dopamine. 3,4-Dihydroxy-L-phenylalanine <=> Dopamine + CO2 (R02080, EC 4.1.1.28). Catalysed by aromatic-L-amino-acid/L-tryptophan decarboxylase: SJ05684_b51230.
* 3,4-Dihydroxyphenylacetaldehyde => 3,4-Dihydroxyphenylacetate. 3,4-Dihydroxyphenylacetaldehyde + NAD+ + H2O <=> 3,4-Dihydroxyphenylacetate + NADH + H+ (R03300, EC 1.2.1.39). Catalysed by phenylacetaldehyde dehydrogenase: SJ05684_a37820.
* L-Tyrosine => Tyramine. L-Tyrosine <=> Tyramine + CO2 (R00736, EC 4.1.1.28). Catalysed by aromatic-L-amino-acid/L-tryptophan decarboxylase: SJ05684_b51230.
* 4-Hydroxyphenylacetaldehyde <=> 4-Hydroxyphenylacetate. 4-Hydroxyphenylacetaldehyde + NAD+ + H2O <=> 4-Hydroxyphenylacetate + NADH + H+ (R02695, EC 1.2.1.39). Catalysed by phenylacetaldehyde dehydrogenase: SJ05684_a37820.
* 2,5-Dihydroxybenzoate => Maleylpyruvate. 2,5-Dihydroxybenzoate + Oxygen <=> Maleylpyruvate (R02656, EC 1.13.11.4). Catalysed by gentisate 1,2-dioxygenase: SJ05684_b42950.
* Maleylpyruvate <=> 3-Fumarylpyruvate (R03868, EC 5.2.1.4). Catalysed by maleylpyruvate isomerase: SJ05684_b42960.
* 3-Fumarylpyruvate => Pyruvate + Fumarate. 3-Fumarylpyruvate + H2O <=> Fumarate + Pyruvate (R01085, EC 3.7.1.20). Catalysed by fumarylpyruvate hydrolase: SJ05684_b42930, SJ05684_c18570.
* 4-Hydroxyphenylacetate => 3,4-Dihydroxyphenylacetate. 4-Hydroxyphenylacetate + Oxygen + NADH + H+ <=> 3,4-Dihydroxyphenylacetate + NAD+ + H2O (R02698, EC 1.14.14.9). Catalysed by 4-hydroxyphenylacetate 3-monooxygenase: SJ05684_b51280.
* 2-Hydroxyhepta-2,4-dienedioate => 2,4-Dihydroxyhept-2-enedioate. 2-Hydroxyhepta-2,4-dienedioate + H2O <=> 2,4-Dihydroxyhept-2-enedioate (R06897, EC 4.2.1.-). Catalysed by 2-oxo-hept-3-ene-1,7-dioate hydratase: SJ05684_b51210, SJ05684_b54000.
* 2,4-Dihydroxyhept-2-enedioate => Succinate semialdehyde. Succinate semialdehyde + Pyruvate <=> 2,4-Dihydroxyhept-2-enedioate (R01647, EC 4.1.2.52). Catalysed by 4-hydroxy-2-oxoheptanedioate aldolase: SJ05684_b54010, SJ05684_c33830, SJ05684_b51200.
* Succinate semialdehyde => Succinate. Succinate semialdehyde + NAD+ + H2O <=> Succinate + NADH + H+ (R00713, EC 1.2.1.16). Catalysed by succinate-semialdehyde dehydrogenase / glutarate-semialdehyde dehydrogenase: SJ05684_c33820, SJ05684_b52410, SJ05684_b49380, SJ05684_b53440, SJ05684_b51940.
* Succinate semialdehyde => Succinate. Succinate semialdehyde + NADP+ + H2O <=> Succinate + NADPH + H+ (R00714, EC 1.2.1.16, 1.2.1.79). Catalysed by succinate-semialdehyde dehydrogenase / glutarate-semialdehyde dehydrogenase: SJ05684_c33820, SJ05684_b52410, SJ05684_b49380, SJ05684_b53440, SJ05684_b51940.
* 2-Oxohept-3-enedioate => 2,4-Dihydroxyhept-2-enedioate. 2-Oxohept-3-enedioate + H2O <=> 2,4-Dihydroxyhept-2-enedioate (R04132, EC 4.2.1.-). Catalysed by 2-oxo-hept-3-ene-1,7-dioate hydratase: SJ05684_b51210, SJ05684_b54000.
* 3-Hydroxyphenylacetate => 3,4-Dihydroxyphenylacetate. 3-Hydroxyphenylacetate + Oxygen + NADH + H+ <=> 3,4-Dihydroxyphenylacetate + NAD+ + H2O (R03299, EC 1.14.14.9). Catalysed by 4-hydroxyphenylacetate 3-monooxygenase: SJ05684_b51280.
* 3,4-Dihydroxyphenylethyleneglycol <=> 3,4-Dihydroxymandelaldehyde. 3,4-Dihydroxyphenylethyleneglycol + NAD+ <=> 3,4-Dihydroxymandelaldehyde + NADH + H+ (R04880, EC 1.1.1.1). Catalysed by S-(hydroxymethyl)glutathione dehydrogenase / alcohol dehydrogenase: SJ05684_b58980, SJ05684_c12150, SJ05684_b55130, SJ05684_b47710; alcohol dehydrogenase, propanol-preferring: SJ05684_c03680, SJ05684_b45920.

[Modules complete in this genome]
* Tyrosine degradation, tyrosine => homogentisate (M00044)
